Tyrosine metabolism - Nitrobacter winogradskyi
KEGG pathway nwi00350
Organism: Nitrobacter winogradskyi (Prokaryotes > Bacteria > Alphaproteobacteria > Nitrobacter)
Projected from a reference pathway through KEGG orthologs, so not all of it need apply to this organism.
Class: Metabolism > Amino acid metabolism

[Catecholamine biosynthesis, tyrosine => dopamine => noradrenaline => adrenaline (module M00042, partly present)]
(1) L-Tyrosine => 3,4-Dihydroxy-L-phenylalanine. L-Tyrosine + Oxygen <=> 3,4-Dihydroxy-L-phenylalanine + H2O (R00731, EC 1.14.18.1). Catalysed by tyrosinase: Nwi_0968.
(2) 3,4-Dihydroxy-L-phenylalanine => Dopamine. 3,4-Dihydroxy-L-phenylalanine <=> Dopamine + CO2 (R02080, EC 4.1.1.28). Catalysed by aromatic-L-amino-acid/L-tryptophan decarboxylase: Nwi_1102.
(3) Dopamine => L-Noradrenaline. Reaction R02535. No gene is listed for this step.
(4) L-Noradrenaline => L-Adrenaline. Reaction R02533. No gene is listed for this step.

[Further reactions]
- L-Tyrosine <=> 3-(4-Hydroxyphenyl)pyruvate. L-Tyrosine + 2-Oxoglutarate <=> 3-(4-Hydroxyphenyl)pyruvate + L-Glutamate (R00734, EC 2.6.1.1, 2.6.1.9). Catalysed by aspartate aminotransferase: Nwi_2980; histidinol-phosphate aminotransferase: Nwi_0583.
- 5,6-Dihydroxyindole => Indole-5,6-quinone. 2 5,6-Dihydroxyindole + Oxygen <=> 2 Indole-5,6-quinone + 2 H2O (R04884, EC 1.14.18.1). Catalysed by tyrosinase: Nwi_0968.
- L-Tyrosine => Tyramine. L-Tyrosine <=> Tyramine + CO2 (R00736, EC 4.1.1.28). Catalysed by aromatic-L-amino-acid/L-tryptophan decarboxylase: Nwi_1102.
- Tyramine => 4-Hydroxyphenylacetaldehyde. Tyramine + H2O + Oxygen <=> 4-Hydroxyphenylacetaldehyde + Ammonia + Hydrogen peroxide (R02382, EC 1.4.3.4). Catalysed by monoamine oxidase: Nwi_0489.
- 3-Fumarylpyruvate => Pyruvate + Fumarate. 3-Fumarylpyruvate + H2O <=> Fumarate + Pyruvate (R01085, EC 3.7.1.20). Catalysed by fumarylpyruvate hydrolase: Nwi_1063.
- L-Tyrosine => Dopaquinone. 3,4-Dihydroxy-L-phenylalanine + L-Tyrosine + Oxygen <=> Dopaquinone + 3,4-Dihydroxy-L-phenylalanine + H2O (R02078, EC 1.14.18.1). Catalysed by tyrosinase: Nwi_0968.
- Succinate semialdehyde => Succinate. Succinate semialdehyde + NAD+ + H2O <=> Succinate + NADH + H+ (R00713, EC 1.2.1.16). Catalysed by succinate-semialdehyde dehydrogenase / glutarate-semialdehyde dehydrogenase: Nwi_1451.
- Succinate semialdehyde => Succinate. Succinate semialdehyde + NADP+ + H2O <=> Succinate + NADPH + H+ (R00714, EC 1.2.1.16, 1.2.1.79). Catalysed by succinate-semialdehyde dehydrogenase / glutarate-semialdehyde dehydrogenase: Nwi_1451.
- Dopamine => 3,4-Dihydroxyphenylacetaldehyde. Dopamine + H2O + Oxygen <=> 3,4-Dihydroxyphenylacetaldehyde + Ammonia + Hydrogen peroxide (R04300, EC 1.4.3.4). Catalysed by monoamine oxidase: Nwi_0489.
- 3-Methoxytyramine => 3-Methoxy-4-hydroxyphenylacetaldehyde. 3-Methoxytyramine + H2O + Oxygen <=> 3-Methoxy-4-hydroxyphenylacetaldehyde + Hydrogen peroxide + Ammonia (R04890, EC 1.4.3.4). Catalysed by monoamine oxidase: Nwi_0489.
- L-Noradrenaline => 3,4-Dihydroxymandelaldehyde. L-Noradrenaline + H2O + Oxygen <=> 3,4-Dihydroxymandelaldehyde + Ammonia + Hydrogen peroxide (R02532, EC 1.4.3.4). Catalysed by monoamine oxidase: Nwi_0489.
- L-Normetanephrine => 3-Methoxy-4-hydroxyphenylglycolaldehyde. L-Normetanephrine + H2O + Oxygen <=> 3-Methoxy-4-hydroxyphenylglycolaldehyde + Ammonia + Hydrogen peroxide (R04893, EC 1.4.3.4). Catalysed by monoamine oxidase: Nwi_0489.
- L-Adrenaline => 3,4-Dihydroxymandelaldehyde. L-Adrenaline + H2O + Oxygen <=> 3,4-Dihydroxymandelaldehyde + Methylamine + Hydrogen peroxide (R02919, EC 1.4.3.4). Catalysed by monoamine oxidase: Nwi_0489.
- L-Metanephrine => 3-Methoxy-4-hydroxyphenylglycolaldehyde. L-Metanephrine + H2O + Oxygen <=> 3-Methoxy-4-hydroxyphenylglycolaldehyde + Hydrogen peroxide + Methylamine (R04894, EC 1.4.3.4). Catalysed by monoamine oxidase: Nwi_0489.
- 3,4-Dihydroxyphenylethyleneglycol <=> 3,4-Dihydroxymandelaldehyde. 3,4-Dihydroxyphenylethyleneglycol + NAD+ <=> 3,4-Dihydroxymandelaldehyde + NADH + H+ (R04880, EC 1.1.1.1). Catalysed by S-(hydroxymethyl)glutathione dehydrogenase / alcohol dehydrogenase: Nwi_1739.

[Compounds on the reference map, across all species]
Pyruvate; Succinate; L-Tyrosine; Fumarate; Phenol; Acetoacetate; Succinate semialdehyde; 3,4-Dihydroxy-L-phenylalanine; Tyramine; Hydroquinone; Homogentisate; L-Noradrenaline; 2,5-Dihydroxybenzoate; 4-Hydroxyphenylacetate; L-Adrenaline; 4-Coumarate; Dopaquinone; 4-Maleylacetoacetate; 3,5-Diiodo-L-tyrosine; 4-Fumarylacetoacetate; 3,4-Dihydroxyphenylacetate; 3-(4-Hydroxyphenyl)pyruvate; Maleic acid; L-Dopachrome; Thyroxine; Rosmarinate; Maleylpyruvate; N-Methyltyramine; Triiodothyronine; 3-Fumarylpyruvate; 3-Iodo-L-tyrosine; 2-Oxohept-3-enedioate; 4-Chlorophenylacetate; Dopamine; 4-Hydroxyphenylacetaldehyde; (R)-3-(4-Hydroxyphenyl)lactate; 3,4-Dihydroxyphenylacetaldehyde; 3-(3,4-Dihydroxyphenyl)pyruvate; 5-Carboxy-2-oxohept-3-enedioate; 5,6-Dihydroxyindole-2-carboxylate; 5-Carboxymethyl-2-hydroxymuconate; 3-Amino-3-(4-hydroxyphenyl)propanoate; 2-Hydroxy-5-carboxymethylmuconate semialdehyde; 4-(L-Alanin-3-yl)-2-hydroxy-cis,cis-muconate 6-semialdehyde; 5-(L-Alanin-3-yl)-2-hydroxy-cis,cis-muconate 6-semialdehyde; 4-Hydroxyphenylacetyl-CoA; 2-Hydroxy-3-(4-hydroxyphenyl)propenoate; 3,4-Dihydroxyphenylethyleneglycol; 3,4-Dihydroxymandelaldehyde; 5,6-Dihydroxyindole; Indole-5,6-quinone; 3,4-Dihydroxymandelate; 3-Methoxy-4-hydroxyphenylacetaldehyde; Homovanillate; 3-Methoxy-4-hydroxyphenylglycolaldehyde; 3-Methoxy-4-hydroxymandelate; Gentisate aldehyde; 3-Methoxytyramine; L-Metanephrine; L-Normetanephrine; 3-Hydroxyphenylacetate; 3-Methoxy-4-hydroxyphenylethyleneglycol; 4-Hydroxyphenylacetylglutamic acid; p-Hydroxyphenylacetylglycine; 2-Hydroxyhepta-2,4-dienedioate; 2-Carboxy-2,3-dihydro-5,6-dihydroxyindole; 4-Hydroxyphenylethanol; Salidroside; Stizolobate; Stizolobinate; Hordenine; 2,4-Dihydroxyhept-2-enedioate; 3,4-Dihydroxyphenylpropanoate; Cysteinyldopa; Phaeomelanin; Eumelanin; 5,6-Indolequinone-2-carboxylic acid; (R)-3-(3,4-Dihydroxyphenyl)lactate; Atromentin

[Related pathways]
- Citrate cycle (TCA cycle); Phenylalanine metabolism; Phenylalanine, tyrosine and tryptophan biosynthesis; Pyruvate metabolism; Butanoate metabolism
